Peptidoglycan biosynthesis in Pseudodesulfovibrio alkaliphilus

Class: Cell wall biogenesis. Proteins placed by automatic annotation (unreviewed entries).

Member: D-alanine--D-alanine ligase (EC 6.3.2.4). Genes: ddl (GKC30_01015, A0A7K1KJE5)
  2 D-alanine + ATP = D-alanyl-D-alanine + ADP + phosphate + H(+) [RHEA:11224]
Member: UDP-N-acetylmuramate dehydrogenase (EC 1.3.1.98). Genes: murB (GKC30_02550, A0A7K1KKF0)
  UDP-N-acetyl-alpha-D-muramate + NADP(+) = UDP-N-acetyl-3-O-(1-carboxyvinyl)-alpha-D-glucosamine + NADPH + H(+) [RHEA:12248]
Member: glutamate racemase (EC 5.1.1.3). Genes: murI (GKC30_08410, A0A7K1KNJ8)
  L-glutamate = D-glutamate [RHEA:12813]
Member: UDP-N-acetylmuramoyl-L-alanine--D-glutamate ligase (EC 6.3.2.9). Genes: murD (GKC30_02530, A0A7K1KKA8)
  UDP-N-acetyl-alpha-D-muramoyl-L-alanine + D-glutamate + ATP = UDP-N-acetyl-alpha-D-muramoyl-L-alanyl-D-glutamate + ADP + phosphate + H(+) [RHEA:16429]
Member: UDP-N-acetylglucosamine 1-carboxyvinyltransferase (EC 2.5.1.7). Genes: murA (GKC30_13230, A0A7K1KR69)
  phosphoenolpyruvate + UDP-N-acetyl-alpha-D-glucosamine = UDP-N-acetyl-3-O-(1-carboxyvinyl)-alpha-D-glucosamine + phosphate [RHEA:18681]
Member: UDP-N-acetylmuramate--L-alanine ligase (EC 6.3.2.8). Genes: murC (GKC30_02545, A0A7K1KKC1)
  UDP-N-acetyl-alpha-D-muramate + L-alanine + ATP = UDP-N-acetyl-alpha-D-muramoyl-L-alanine + ADP + phosphate + H(+) [RHEA:23372]
Member: UDP-N-acetylmuramoyl-L-alanyl-D-glutamate--2,6-diaminopimelate ligase (EC 6.3.2.13). Genes: murE (GKC30_02515, A0A7K1KKA0)
  UDP-N-acetyl-alpha-D-muramoyl-L-alanyl-D-glutamate + meso-2,6-diaminopimelate + ATP = UDP-N-acetyl-alpha-D-muramoyl-L-alanyl-gamma-D-glutamyl-meso-2,6-diaminopimelate + ADP + phosphate + H(+) [RHEA:23676]
Member: peptidoglycan glycosyltransferase (EC 2.4.99.28). Genes: GKC30_04095 (A0A7K1KL53), pbpC (GKC30_06995, A0A7K1KMS3), rodA (GKC30_07330, A0A7K1KMY1)
  [GlcNAc-(1->4)-Mur2Ac(oyl-L-Ala-gamma-D-Glu-L-Lys-D-Ala-D-Ala)](n)-di-trans,octa-cis-undecaprenyl diphosphate + beta-D-GlcNAc-(1->4)-Mur2Ac(oyl-L-Ala-gamma-D-Glu-L-Lys-D-Ala-D-Ala)-di-trans,octa-cis-undecaprenyl diphosphate = [GlcNAc-(1->4)-Mur2Ac(oyl-L-Ala-gamma-D-Glu-L-Lys-D-Ala-D-Ala)](n+1)-di-trans,octa-cis-undecaprenyl diphosphate + di-trans,octa-cis-undecaprenyl diphosphate + H(+) [RHEA:23708]
Member: UDP-N-acetylmuramoyl-tripeptide--D-alanyl-D-alanine ligase (EC 6.3.2.10). Genes: murF (GKC30_02520, A0A7K1KKA2)
  D-alanyl-D-alanine + UDP-N-acetyl-alpha-D-muramoyl-L-alanyl-gamma-D-glutamyl-meso-2,6-diaminopimelate + ATP = UDP-N-acetyl-alpha-D-muramoyl-L-alanyl-gamma-D-glutamyl-meso-2,6-diaminopimeloyl-D-alanyl-D-alanine + ADP + phosphate + H(+) [RHEA:28374]
Member: phospho-N-acetylmuramoyl-pentapeptide-transferase (EC 2.7.8.13). Genes: mraY (GKC30_02525, A0A7K1KKC2)
  UDP-N-acetyl-alpha-D-muramoyl-L-alanyl-gamma-D-glutamyl-meso-2,6-diaminopimeloyl-D-alanyl-D-alanine + di-trans,octa-cis-undecaprenyl phosphate = di-trans,octa-cis-undecaprenyl diphospho-N-acetyl-alpha-D-muramoyl-L-alanyl-D-glutamyl-meso-2,6-diaminopimeloyl-D-alanyl-D-alanine + UMP [RHEA:28386]
Member: undecaprenyldiphospho-muramoylpentapeptide beta-N-acetylglucosaminyltransferase (EC 2.4.1.227). Genes: murG (GKC30_02540, A0A7K1KKB7)
  di-trans,octa-cis-undecaprenyl diphospho-N-acetyl-alpha-D-muramoyl-L-alanyl-D-glutamyl-meso-2,6-diaminopimeloyl-D-alanyl-D-alanine + UDP-N-acetyl-alpha-D-glucosamine = di-trans,octa-cis-undecaprenyl diphospho-[N-acetyl-alpha-D-glucosaminyl-(1->4)]-N-acetyl-alpha-D-muramoyl-L-alanyl-D-glutamyl-meso-2,6-diaminopimeloyl-D-alanyl-D-alanine + UDP + H(+) [RHEA:31227]
Other members. Genes: murJ (GKC30_07055, A0A7K1KMS0), GKC30_09855 (A0A7K1KPD7)
